Protein lipoylation via endogenous pathway in Flavobacterium bizetiae

Class: Protein modification. Proteins placed by automatic annotation (unreviewed entries).

Sub-pathway: protein N(6)-(lipoyl)lysine from octanoyl-[acyl-carrier-protein]
Step 1 of 2: lipoyl(octanoyl) transferase (EC 2.3.1.181). Genes: lipB (FLA105534_01226, A0A6J4GBP4)
  octanoyl-[ACP] + L-lysyl-[protein] = N(6)-octanoyl-L-lysyl-[protein] + holo-[ACP] + H(+) [RHEA:17665]
Step 2 of 2: lipoyl synthase (EC 2.8.1.8). Genes: lipA (FLA105534_03669, A0A6J4GQP6)
  [[Fe-S] cluster scaffold protein carrying a second [4Fe-4S](2+) cluster] + N(6)-octanoyl-L-lysyl-[protein] + 2 oxidized [2Fe-2S]-[ferredoxin] + 2 S-adenosyl-L-methionine + 4 H(+) = [[Fe-S] cluster scaffold protein] + N(6)-[(R)-dihydrolipoyl]-L-lysyl-[protein] + 4 Fe(3+) + 2 hydrogen sulfide + 2 5'-deoxyadenosine + 2 L-methionine + 2 reduced [2Fe-2S]-[ferredoxin] [RHEA:16585]
